Organism: Phaeocystidibacter luteus. Proteins placed by automatic annotation (unreviewed entries).

Sub-pathway: thiamine diphosphate from thiamine phosphate
Step 1 of 1: thiamine-phosphate kinase (EC 2.7.4.16). Genes: thiL (F8C67_10320, A0A6N6RHC9)
  thiamine phosphate + ATP = thiamine diphosphate + ADP [RHEA:15913]

Pathway: thiamine diphosphate biosynthesis (cofactor biosynthesis) in Phaeocystidibacter luteus.
